A KEGG organism pathway
Organism: Klebsiella quasipneumoniae (Prokaryotes > Bacteria > Enterobacteria > Klebsiella)
Projected from a reference pathway through KEGG orthologs, so not all of it need apply to this organism.

Reactions
* L-Tyrosine <=> 3-(4-Hydroxyphenyl)pyruvate. L-Tyrosine + 2-Oxoglutarate <=> 3-(4-Hydroxyphenyl)pyruvate + L-Glutamate (R00734, EC 2.6.1.1, 2.6.1.57, 2.6.1.9). Catalysed by aspartate aminotransferase: AVR78_13600; histidinol-phosphate aminotransferase: AVR78_21630; aromatic-amino-acid transaminase: AVR78_06080, AVR78_16180.
* Prephenate => 3-(4-Hydroxyphenyl)pyruvate. Prephenate + NAD+ <=> 3-(4-Hydroxyphenyl)pyruvate + CO2 + NADH + H+ (R01728, EC 1.3.1.12). Catalysed by chorismate mutase / prephenate dehydrogenase: tyrA (AVR78_24190).

Compounds on the reference map, across all species
L-Tyrosine; L-Proline; Prephenate; 3-(4-Hydroxyphenyl)pyruvate; Coumermycin A1; Novobiocin; Clorobiocin; 3-Dimethylallyl-4-hydroxyphenylpyruvate; 3-Dimethylallyl-4-hydroxymandelic acid; 3-Dimethylallyl-4-hydroxybenzoate; 3-Dimethylallyl-4-hydroxybenzaldehyde; 3-Dimethylallyl-beta-hydroxy-L-tyrosyl-[pcp]; L-Tyrosyl-[pcp]; beta-Hydroxy-L-tyrosyl-[pcp]; beta-Keto-L-tyrosyl-[pcp]; 2-Hydroxy-beta-keto-L-tyrosyl-[pcp]; 3-Amino-4,7-dihydroxycoumarin; 3-Amino-4,7-dihydroxy-8-chlorocoumarin; L-Prolyl-[pcp]; Chlorobiocic acid; Novclobiocin 105; Novclobiocin 104; Novobiocic acid; Demethyldecarbamoylnovobiocin; Decarbamoylnovobiocin; 3-Methylpyrrole-2,4-dicarboxylic acid; Coumermic acid; Coumermycin D; dTDP-5-dimethyl-L-lyxose; Pyrrole-2-carbonyl-[pcp]; 8-Demethylnovobiocic acid; 5-[[(4,7-Dihydroxy-2-oxo-2H-1-benzopyran-3-yl)amino]carbonyl]-4-methyl-1H-pyrrole-3-carboxylate

This pathway is Novobiocin biosynthesis - Klebsiella quasipneumoniae.
KEGG pathway kqu00401
Class: Metabolism > Biosynthesis of other secondary metabolites

Drugs
* Coumermycin (USAN)

Related pathways
* Arginine and proline metabolism; Phenylalanine, tyrosine and tryptophan biosynthesis; Polyketide sugar unit biosynthesis
